# Photosynthesis > calvin cycle > ribulose-1,5-bisphosphat carboxylase/oxygenase (RuBisCo) activity > RuBisCo assembly > auxiliary co-chaperone (CPN10)

Organism: Daucus carota
Source: MapMan bin assignment (PLAZA 5.0)

Genes assigned to this bin (1):
- DCAR_025027

Identifier: 1.2.1.2.3
Parent bin: Photosynthesis > calvin cycle > ribulose-1,5-bisphosphat carboxylase/oxygenase (RuBisCo) activity > RuBisCo assembly
